MapMan bin: Protein biosynthesis > translation elongation > eEF1 aminoacyl-tRNA binding factor activity
Species: Aquilegia oxysepala
Database: MapMan bin assignment (PLAZA 5.0)
Identifier: 17.5.1
Parent bin: Protein biosynthesis > translation elongation
Child terms with annotated genes: Protein biosynthesis > translation elongation > eEF1 aminoacyl-tRNA binding factor activity > aminoacyl-tRNA binding factor (eEF1A) (5); Protein biosynthesis > translation elongation > eEF1 aminoacyl-tRNA binding factor activity > eEF1B eEF1A-GDP-recycling complex (7)

Protein biosynthesis > translation elongation > eEF1 aminoacyl-tRNA binding factor activity > aminoacyl-tRNA binding factor (eEF1A) (5):
Aqoxy4G03218, Aqoxy2G03600, Aqoxy6G00586, Aqoxy6G00617, Aqoxy2G03017

Protein biosynthesis > translation elongation > eEF1 aminoacyl-tRNA binding factor activity > eEF1B eEF1A-GDP-recycling complex (7):
Aqoxy5G00311, Aqoxy5G00855, Aqoxy6G00115, Aqoxy7G01944, Aqoxy7G02126, Aqoxy7G02433, Aqoxy7G03378
